L-phenylalanine biosynthesis in Bacillus benzoevorans

Class: Amino-acid biosynthesis. Proteins placed by automatic annotation (unreviewed entries).

Sub-pathway: phenylpyruvate from prephenate
Step 1 of 1: prephenate dehydratase (EC 4.2.1.51). Genes: pheA (HNR53_002537, A0A7X0LVR6)
  prephenate + H(+) = 3-phenylpyruvate + CO2 + H2O [RHEA:21648]
